IMP biosynthesis via salvage pathway in Bombus impatiens

Class: Purine metabolism. Proteins placed by automatic annotation (unreviewed entries).

Sub-pathway: IMP from AMP
Step 1 of 1: AMP deaminase (EC 3.5.4.6). Genes: LOC100743683 (A0A6P3DWV8)
  AMP + H2O + H(+) = IMP + NH4(+) [RHEA:14777]

Not placed at a step:
Other members. Genes: LOC100743683 (A0A6P6FG51)
